Pathway: Ascorbate and aldarate metabolism - Mycolicibacter virginiensis
KEGG pathway mvm00053
Organism: Mycolicibacter virginiensis (Prokaryotes > Bacteria > Actinomycetota > Mycolicibacter)
Derived from the reference map by orthology, which does not show that the pathway is active here.
Class: Metabolism > Carbohydrate metabolism

Reactions
UDP-glucose => UDP-glucuronate. UDP-glucose + H2O + 2 NAD+ <=> UDP-glucuronate + 2 NADH + 2 H+ (R00286, EC 1.1.1.22). Catalysed by UDPglucose 6-dehydrogenase: MJO54_17425.
D-Glucuronolactone <=> D-Glucarate. D-Glucuronolactone + NAD+ + 2 H2O <=> D-Glucarate + NADH + H+ (R02957, EC 1.2.1.3). Catalysed by aldehyde dehydrogenase (NAD+): MJO54_15770, MJO54_22975, MJO54_19150, MJO54_19595, MJO54_19820, MJO54_20255, MJO54_01000.
2,5-Dioxopentanoate <=> 2-Oxoglutarate. 2,5-Dioxopentanoate + NADP+ + H2O <=> 2-Oxoglutarate + NADPH + H+ (R00264, EC 1.2.1.3). Catalysed by aldehyde dehydrogenase (NAD+): MJO54_15770, MJO54_22975, MJO54_19150, MJO54_19595, MJO54_19820, MJO54_20255, MJO54_01000.
